uracil degradation I (reductive)

Organism: Oropetium thomaeum
Source: OthomaeumCyc enzyme list, placed on PMN pathways by enzyme name (computationally predicted pathway/genome database)

Steps:
1. uracil + NADPH + H+ => 5,6-dihydrouracil + NADP+ (EC 1.3.1.2; 1.3.1.2-RXN)
   no enzyme is linked to this step in the database
2. H2O + 5,6-dihydrouracil => H+ + 3-ureidopropanoate (EC 3.5.2.2; DIHYDROPYRIMIDINASE-RXN)
   enzyme: dihydropyrimidinase, encoded by Oropetium_20150105_04129
3. 3-ureidopropanoate + H2O + 2 H+ => β-alanine + ammonium + CO2 (EC 3.5.1.6; BETA-UREIDOPROPIONASE-RXN)
   no enzyme is linked to this step in the database

Genes (1): Oropetium_20150105_04129

Identifier: PWY-3982
Synonyms: β-alanine biosynthesis
Pathway class: β Alanine Biosynthesis; Uracil Degradation
Linked pathways: uracil -> pyrimidine deoxyribonucleosides degradation
Evidence in the reference record: computational

Summary (from the reference record of this pathway):
General Information: Pyrimidines can be catabolized through three different pathways. The best characterized is the reductive pathway (this pathway and thymine degradation(reductive)) in which pyrimidines are reduced toβ-amino acids, CO2 and ammonia. The pathway is found in mammals, microorganisms and plants [PMID 13428755, 13416173, 8650301]. The oxidative pathway is only found in a few bacterial species and has not been characterized nearly as well. In it uracil is converted to urea and malonate via barbiturate [PMID 12981104, 14955523]. A third pathway has recently been discovered in E. coli and other bacteria, but has not been characterized yet [PMID 16540542]. β-alanine is a central component of (R)-pantothenate and γ-butyrobetaine biosynthesis. In bacteria the synthesis of β-alanine occurs through the decarboxylation of L-aspartate. This route of biosynthesis however appears to be unique to prokaryotes and absent in eukaryotes. In several plants species as well as mammals β-alanine was shown to be derived from the degradation of uracil [PMID 8650301]. Radiotracer experiments in germinating grains of Triticum sativum and whole plants of Limonium latifolium showed that uracil can be efficiently converted to the β-alanine. Experiments in Arabidopsis plants indicate that pyrimidine degradation may play an important role in re-allocating nitrogen stored in pyrimidines to general nitrogen metabolism pathways under conditions of low nitrogen [PMID 19413687]. In Arabidopsis thaliana: In Arabidopsis thaliana, at least three different enzymes have been linked to this pathway based on mutant phenotypes. Mutant plants (pyd1, pyd2, and pyd3) have increased levels of uracil and decreased release of labeled CO2 from C14-labeled uracil [PMID 19413687]. Furthermore, pyd2 and pyd3 mutants cannot survive on uracil as their sole nitrogen source indicating that these two enzymes are required for uracil catabolism. pyd1 mutants can survive on uracil and have a higher fraction of labeled uracil metabolized than the other two mutants suggesting that another may catalyze the first reaction in the pathway or that an alternative route of uracil degradation that still includes the second and and third reactions shown in this pathway [PMID 19413687]. Transcripts of all three Arabidopsis genes associated with this pathway (PYD1, 2, and 3), are up-regulated by growth under low nitrogen conditions or in the presence of high levels of uracil [PMID 19413687]. Currently, very little is known about the sub-cellular compartmentation of this pathway. But, the finding that PYD1 localizes to the plastid, PYD2 to the secretory system, and PYD3 to the cytosol indicates that this degradation pathway may be associated with more than one organelle [PMID 19413687] and that various intermediates may need to be transported during the catabolic process.
